Phospholipid metabolism in Marinicauda pacifica

Class: Lipid metabolism. Proteins placed by automatic annotation (unreviewed entries).

Member: acyl phosphate:glycerol-3-phosphate acyltransferase (EC 2.3.1.275). Genes: plsY (E5162_13330, A0A4S2H8I9)
  an acyl phosphate + sn-glycerol 3-phosphate = a 1-acyl-sn-glycero-3-phosphate + phosphate [RHEA:34075]
Member: phosphate acyltransferase (EC 2.3.1.274). Genes: plsX (E5162_04655, A0A4S2HFH0)
  a fatty acyl-[ACP] + phosphate = an acyl phosphate + holo-[ACP] [RHEA:42292]
